Lysine biosynthesis in unclassified Anaeroplasmataceae (metagenomic species pangenome msp_2010)
Subsystem of Gut microbiome atlas model msp_2010, a genome-scale metabolic model of unclassified Anaeroplasmataceae (metagenomic species pangenome msp_2010). It holds 8 reactions.
The model file names no subsystems; reactions are grouped by the subsystem or pathway that their identifiers have in BiGG, VMH, KEGG or MetaCyc, so a group may be only a fragment of its pathway.

1. N6-Acetyl-LL-2,6-diaminoheptanedioate amidohydrolase (rxn01972), EC 3.5.1.47
   H2O + N-acetyl-LL-2,6-diaminopimelate -> Acetate + LL-2,6-Diaminopimelate  (cytosol)

2. N-Succinyl-LL-2,6-diaminoheptanedioate amidohydrolase (rxn01973), EC 3.5.1.18
   H2O + N-Succinyl-L-2,6-diaminopimelate <-> Succinate + LL-2,6-Diaminopimelate  (cytosol)

3. LL-2,6-Diaminoheptanedioate 2-epimerase (rxn01974), EC 5.1.1.7
   LL-2,6-Diaminopimelate <-> meso-2,6-Diaminopimelate  (cytosol)

4. UDP-N-acetylmuramoyl-L-alanyl-D-glutamate:meso-2,6- (rxn02011), EC 6.3.2.13
   ATP + meso-2,6-Diaminopimelate + UDP-N-acetylmuramoyl-L-alanyl-D-glutamate -> ADP + Phosphate + H+ + UDP-N-acetylmuramoyl-L-alanyl-D-gamma-glutamyl-meso-2-6-diaminopimelate  (cytosol)

5. UDP-N-acetylmuramoyl-L-alanyl-D-glutamyl-meso-2,6- (rxn03164), EC 6.3.2.10, 6.3.2.15
   ATP + Ala-Ala + UDP-N-acetylmuramoyl-L-alanyl-D-gamma-glutamyl-meso-2-6-diaminopimelate -> ADP + Phosphate + H+ + UDP-N-acetylmuramoyl-L-alanyl-D-glutamyl-6-carboxy-L-lysyl-D-alanyl- D-alanine  (cytosol)

6. 2,3,4,5-Tetrahydrodipicolinate:NADP+ oxidoreductase (rxn02929), EC 1.3.1.26
   NADP + tetrahydrodipicolinate <-> NADPH + H+ + Dihydrodipicolinate  (cytosol)

7. Acetyl-CoA:L-2,3,4,5-tetrahydrodipicolinate N2-acetyltransferase (rxn03030), EC 2.3.1.89
   H2O + Acetyl-CoA + tetrahydrodipicolinate <-> CoA + L-2-Acetamido-6-oxopimelate  (cytosol)

8. Acetyl-L,L-diaminopimelate aminotransferase (rxn03086), EC 2.6.1.-
   2-Oxoglutarate + N-acetyl-LL-2,6-diaminopimelate <-> L-Glutamate + L-2-Acetamido-6-oxopimelate  (cytosol)